A KEGG organism pathway
Organism: Nocardia brasiliensis (Prokaryotes > Bacteria > Actinomycetota > Nocardia)
Derived from the reference map by orthology, which does not show that the pathway is active here.

Reactions:
  dTDP-glucose => dTDP-4-oxo-6-deoxy-D-glucose. dTDP-glucose <=> dTDP-4-oxo-6-deoxy-D-glucose + H2O (R06513, EC 4.2.1.46). Catalysed by dTDP-glucose 4,6-dehydratase: O3I_000875, O3I_024380.
  dTDP-4-oxo-6-deoxy-D-glucose => dTDP-3,4-dioxo-2,6-dideoxy-D-glucose. dTDP-4-oxo-6-deoxy-D-glucose <=> dTDP-3,4-dioxo-2,6-dideoxy-D-glucose + H2O (R05518, EC 4.2.1.159). Catalysed by dTDP-4-dehydro-6-deoxy-alpha-D-glucopyranose 2,3-dehydratase: O3I_007495, O3I_015250.
  dTDP-3,4-dioxo-2,6-dideoxy-D-glucose => dTDP-3-amino-2,3,6-trideoxy-4-keto-D-glucose. dTDP-3,4-dioxo-2,6-dideoxy-D-glucose + L-Glutamate <=> dTDP-3-amino-2,3,6-trideoxy-4-keto-D-glucose + 2-Oxoglutarate (R06631, EC 2.6.1.-). Catalysed by dTDP-3-amino-2,3,6-trideoxy-4-keto-D-glucose/dTDP-3-amino-3,4,6-trideoxy-alpha-D-glucose/dTDP-2,6-dideoxy-D-kanosamine transaminase: O3I_007490.
  dTDP-3-amino-2,3,6-trideoxy-C-methyl-D-erythro-hexopyranos-4-ulose <=> dTDP-L-4-oxovancosamine (R06628, EC 5.1.3.-). Catalysed by 5-epimerase: O3I_007430.
  Malonyl-CoA => 3,5-Dihydroxyphenylacetyl-CoA. 4 Malonyl-CoA <=> 3,5-Dihydroxyphenylacetyl-CoA + 3 CoA + 4 CO2 + H2O (R06625, EC 2.3.1.246). Catalysed by 3,5-dihydroxyphenylacetyl-CoA synthase: O3I_032820; isomerase DpgB: O3I_032815; dehydration protein DpgD: O3I_032805.
  3,5-Dihydroxyphenylacetyl-CoA => 3,5-Dihydroxyphenylglyoxylate. 3,5-Dihydroxyphenylacetyl-CoA + Oxygen <=> 3,5-Dihydroxyphenylglyoxylate + CoA (R06624, EC 1.13.11.80). Catalysed by (3,5-dihydroxyphenyl)acetyl-CoA 1,2-dioxygenase: O3I_032810.
  (S)-4-Hydroxymandelate => 4-Hydroxyphenylglyoxylate. (S)-4-Hydroxymandelate + Oxygen <=> 4-Hydroxyphenylglyoxylate + Hydrogen peroxide (R06633, EC 1.1.3.46). Catalysed by 4-hydroxymandelate oxidase: O3I_010580.

Other genes on the map:
  O3I_020415: glycosyl transferase family protein [K16444; EC 2.4.1.310]
  O3I_022455: rifampin glycosyltransferase [K16444; EC 2.4.1.310]

The pathway described above: Biosynthesis of vancomycin group antibiotics - Nocardia brasiliensis
KEGG pathway nbr01055
Class: Metabolism > Metabolism of terpenoids and polyketides
